Kcnip1
Organism: Mus musculus (translated from human by orthology)
Identifier: Q9JJ57
Protein name: A-type potassium channel modulatory protein KCNIP1

Regulation collected from pathway and interaction resources:
Signalling regulators without a cited paper, each activates Kcnip1: Ptk2b [Wang]
Binding partners, no direction known: Kcnd2 [HINT, HPRD, Lit-BM-17, SPIKE; PMID 14980207, 15358149, 34552243, 15184042, 10676964]; Kcnd3 [HINT, Lit-BM-17; PMID 17187064, 34997220]